Organism: Yimella lutea. Proteins placed by automatic annotation (unreviewed entries).

Sub-pathway: L-homocysteine from S-adenosyl-L-homocysteine
Step 1 of 1: adenosylhomocysteinase (EC 3.13.2.1). Genes: ahcY (FB459_3006, A0A542EJE3)
  S-adenosyl-L-homocysteine + H2O = L-homocysteine + adenosine [RHEA:21708]

Pathway: L-homocysteine biosynthesis (amino-acid biosynthesis) in Yimella lutea.
